A KEGG organism pathway
Organism: Penaeus japonicus (kuruma prawn) (Eukaryotes > Animals > other Arthropods > Crustaceans)
The steps and any description are KEGG's general ones. This genome's genes are matched to them by orthology.

Reactions
* 1-Methylxanthine => 1-Methyluric acid. 1-Methylxanthine + H2O + Oxygen <=> 1-Methyluric acid + Hydrogen peroxide (R07942, EC 1.17.3.2). Catalysed by xanthine dehydrogenase/oxidase: 122244700, 122246368, 122253058, 122253059, 122254912, 122257079, 122258314, ry (122266166).
* 1,3,7-Trimethyluric acid => 3,6,8-Trimethylallantoin. 1,3,7-Trimethyluric acid + Oxygen + 2 H2O <=> 3,6,8-Trimethylallantoin + CO2 + Hydrogen peroxide (R07981, EC 1.7.3.3). Catalysed by urate oxidase: 122244711, 122244712.
* 1,7-Dimethylxanthine => 1,7-Dimethyluric acid. 1,7-Dimethylxanthine + Oxygen + H2O <=> 1,7-Dimethyluric acid + Hydrogen peroxide (R07977, EC 1.17.3.2). Catalysed by xanthine dehydrogenase/oxidase: 122244700, 122246368, 122253058, 122253059, 122254912, 122257079, 122258314, ry.
* Theobromine => 3,7-Dimethyluric acid. Theobromine + H2O + Oxygen <=> 3,7-Dimethyluric acid + Hydrogen peroxide (R07978, EC 1.17.3.2). Catalysed by xanthine dehydrogenase/oxidase: 122244700, 122246368, 122253058, 122253059, 122254912, 122257079, 122258314, ry.
* 7-Methylxanthine => 7-Methyluric acid. 7-Methylxanthine + Oxygen + H2O <=> 7-Methyluric acid + Hydrogen peroxide (R07979, EC 1.17.3.2). Catalysed by xanthine dehydrogenase/oxidase: 122244700, 122246368, 122253058, 122253059, 122254912, 122257079, 122258314, ry.

This pathway is Caffeine metabolism - Penaeus japonicus (kuruma prawn).
KEGG pathway pja00232
Class: Metabolism > Biosynthesis of other secondary metabolites
